One subsystem of AGORA2 Clostridium sp 7 2 43FAA, a genome-scale metabolic model of Clostridium sp 7 2 43FAA, version 2.01: 476 reactions and 113 genes.

1. Demand for ATP, Cytosolic
   ATP + H2O → ADP + H+ + phosphate  (cytosol)
   MetaNetX MNXR892

2. DNA replication
   → DNA replication  (cytosol)
   Genes: (457396.3.peg.1006 and 457396.3.peg.1111 and 457396.3.peg.1112 and 457396.3.peg.1678 and 457396.3.peg.1690 and 457396.3.peg.1704 and 457396.3.peg.1732 and 457396.3.peg.1955 and 457396.3.peg.1956 and 457396.3.peg.2430 and 457396.3.peg.2462 and 457396.3.peg.2958 and 457396.3.peg.2959 and 457396.3.peg.3164 and 457396.3.peg.3326 and 457396.3.peg.3327 and 457396.3.peg.3331 and 457396.3.peg.3332 and 457396.3.peg.3357 and 457396.3.peg.3367 and 457396.3.peg.3440 and 457396.3.peg.8) or (457396.3.peg.1006 and 457396.3.peg.1111 and 457396.3.peg.1112 and 457396.3.peg.1690 and 457396.3.peg.1704 and 457396.3.peg.1732 and 457396.3.peg.1955 and 457396.3.peg.1956 and 457396.3.peg.2430 and 457396.3.peg.2462 and 457396.3.peg.2958 and 457396.3.peg.2959 and 457396.3.peg.3164 and 457396.3.peg.3229 and 457396.3.peg.3326 and 457396.3.peg.3327 and 457396.3.peg.3331 and 457396.3.peg.3332 and 457396.3.peg.3357 and 457396.3.peg.3367 and 457396.3.peg.3440 and 457396.3.peg.8) or (457396.3.peg.1006 and 457396.3.peg.1111 and 457396.3.peg.1112 and 457396.3.peg.1690 and 457396.3.peg.1704 and 457396.3.peg.1732 and 457396.3.peg.1955 and 457396.3.peg.1956 and 457396.3.peg.2430 and 457396.3.peg.2462 and 457396.3.peg.2958 and 457396.3.peg.2959 and 457396.3.peg.3164 and 457396.3.peg.3326 and 457396.3.peg.3327 and 457396.3.peg.3331 and 457396.3.peg.3332 and 457396.3.peg.3357 and 457396.3.peg.3367 and 457396.3.peg.3440 and 457396.3.peg.73 and 457396.3.peg.8) or (457396.3.peg.1111 and 457396.3.peg.1112 and 457396.3.peg.1678 and 457396.3.peg.1690 and 457396.3.peg.1704 and 457396.3.peg.1732 and 457396.3.peg.1955 and 457396.3.peg.1956 and 457396.3.peg.2430 and 457396.3.peg.2462 and 457396.3.peg.2958 and 457396.3.peg.2959 and 457396.3.peg.3164 and 457396.3.peg.3196 and 457396.3.peg.3326 and 457396.3.peg.3327 and 457396.3.peg.3331 and 457396.3.peg.3332 and 457396.3.peg.3357 and 457396.3.peg.3367 and 457396.3.peg.3440 and 457396.3.peg.8) or (457396.3.peg.1111 and 457396.3.peg.1112 and 457396.3.peg.1678 and 457396.3.peg.1690 and 457396.3.peg.1704 and 457396.3.peg.1732 and 457396.3.peg.1955 and 457396.3.peg.1956 and 457396.3.peg.2430 and 457396.3.peg.2462 and 457396.3.peg.2958 and 457396.3.peg.2959 and 457396.3.peg.3164 and 457396.3.peg.3326 and 457396.3.peg.3327 and 457396.3.peg.3331 and 457396.3.peg.3332 and 457396.3.peg.3351 and 457396.3.peg.3357 and 457396.3.peg.3367 and 457396.3.peg.3440 and 457396.3.peg.8) or (457396.3.peg.1111 and 457396.3.peg.1112 and 457396.3.peg.1690 and 457396.3.peg.1704 and 457396.3.peg.1732 and 457396.3.peg.1955 and 457396.3.peg.1956 and 457396.3.peg.2430 and 457396.3.peg.2462 and 457396.3.peg.2958 and 457396.3.peg.2959 and 457396.3.peg.3164 and 457396.3.peg.3196 and 457396.3.peg.3229 and 457396.3.peg.3326 and 457396.3.peg.3327 and 457396.3.peg.3331 and 457396.3.peg.3332 and 457396.3.peg.3357 and 457396.3.peg.3367 and 457396.3.peg.3440 and 457396.3.peg.8) or (457396.3.peg.1111 and 457396.3.peg.1112 and 457396.3.peg.1690 and 457396.3.peg.1704 and 457396.3.peg.1732 and 457396.3.peg.1955 and 457396.3.peg.1956 and 457396.3.peg.2430 and 457396.3.peg.2462 and 457396.3.peg.2958 and 457396.3.peg.2959 and 457396.3.peg.3164 and 457396.3.peg.3196 and 457396.3.peg.3326 and 457396.3.peg.3327 and 457396.3.peg.3331 and 457396.3.peg.3332 and 457396.3.peg.3357 and 457396.3.peg.3367 and 457396.3.peg.3440 and 457396.3.peg.73 and 457396.3.peg.8) or (457396.3.peg.1111 and 457396.3.peg.1112 and 457396.3.peg.1690 and 457396.3.peg.1704 and 457396.3.peg.1732 and 457396.3.peg.1955 and 457396.3.peg.1956 and 457396.3.peg.2430 and 457396.3.peg.2462 and 457396.3.peg.2958 and 457396.3.peg.2959 and 457396.3.peg.3164 and 457396.3.peg.3229 and 457396.3.peg.3326 and 457396.3.peg.3327 and 457396.3.peg.3331 and 457396.3.peg.3332 and 457396.3.peg.3351 and 457396.3.peg.3357 and 457396.3.peg.3367 and 457396.3.peg.3440 and 457396.3.peg.8) or (457396.3.peg.1111 and 457396.3.peg.1112 and 457396.3.peg.1690 and 457396.3.peg.1704 and 457396.3.peg.1732 and 457396.3.peg.1955 and 457396.3.peg.1956 and 457396.3.peg.2430 and 457396.3.peg.2462 and 457396.3.peg.2958 and 457396.3.peg.2959 and 457396.3.peg.3164 and 457396.3.peg.3326 and 457396.3.peg.3327 and 457396.3.peg.3331 and 457396.3.peg.3332 and 457396.3.peg.3351 and 457396.3.peg.3357 and 457396.3.peg.3367 and 457396.3.peg.3440 and 457396.3.peg.73 and 457396.3.peg.8)

3. Protein biosynthesis
   → Protein biosynthesis  (cytosol)
   Genes: (457396.3.peg.1026 and 457396.3.peg.1027 and 457396.3.peg.1031) or 457396.3.peg.1032 or (457396.3.peg.1301 and 457396.3.peg.1302 and 457396.3.peg.1303 and 457396.3.peg.1304 and 457396.3.peg.1305 and 457396.3.peg.1306 and 457396.3.peg.1307 and 457396.3.peg.1308 and 457396.3.peg.1309 and 457396.3.peg.1310 and 457396.3.peg.1311 and 457396.3.peg.1312 and 457396.3.peg.1313 and 457396.3.peg.1314 and 457396.3.peg.1315 and 457396.3.peg.1316 and 457396.3.peg.1317 and 457396.3.peg.1319 and 457396.3.peg.1321 and 457396.3.peg.1327 and 457396.3.peg.1329 and 457396.3.peg.1330 and 457396.3.peg.1332 and 457396.3.peg.739 and 457396.3.peg.740) or (457396.3.peg.1318 and 457396.3.peg.1320 and 457396.3.peg.1328) or (457396.3.peg.1337 and 457396.3.peg.1338) or 457396.3.peg.1668 or 457396.3.peg.1688 or (457396.3.peg.1696 and 457396.3.peg.1700) or 457396.3.peg.1709 or 457396.3.peg.1721 or 457396.3.peg.1730 or 457396.3.peg.1772 or 457396.3.peg.1985 or 457396.3.peg.2005 or (457396.3.peg.2117 and 457396.3.peg.2118) or 457396.3.peg.2135 or 457396.3.peg.2245 or 457396.3.peg.2381 or 457396.3.peg.2443 or 457396.3.peg.2461 or 457396.3.peg.2542 or (457396.3.peg.27 and 457396.3.peg.28 and 457396.3.peg.3350) or 457396.3.peg.272 or 457396.3.peg.280 or (457396.3.peg.2803 and 457396.3.peg.2805) or 457396.3.peg.2887 or (457396.3.peg.2991 and 457396.3.peg.3501) or 457396.3.peg.3083 or 457396.3.peg.3097 or 457396.3.peg.3144 or 457396.3.peg.3171 or 457396.3.peg.3178 or 457396.3.peg.3333 or (457396.3.peg.3352 and 457396.3.peg.3355 and 457396.3.peg.495 and 457396.3.peg.496 and 457396.3.peg.497) or 457396.3.peg.622 or (457396.3.peg.925 and 457396.3.peg.926) or 457396.3.peg.967

4. RNA transcription
   → RNA transcription  (cytosol)
   Genes: 457396.3.peg.1331 and 457396.3.peg.1676 and 457396.3.peg.1697 and 457396.3.peg.1706 and 457396.3.peg.2429 and 457396.3.peg.3001 and 457396.3.peg.3334 and 457396.3.peg.417 and 457396.3.peg.498 and 457396.3.peg.737

Boundary reactions, cytosol, leaves the system: Hydroquinone; Sodium; teichuronic acid (GlcA + GalNac, 45 repeating unit).

Boundary reactions, cytosol, both ways: 4,5-dihydroxy-2,3-pentanedione; Produced biomass; Peptidoglycan polymer (n-1 subunits).

Boundary reactions, extracellular space, both ways: 1,5-Diaminopentane; 1-hydroxy S-ibuprofen; 1-hydroxy S-ibuprofen-glucuronide; 1-OH-midazolam-glucuronide; 1-OH-midazolam; 2-hydroxy-atorvastatin-acid / ortho-hydroxy-atorvastatin acid; 2-hydroxy-atorvastatin-acyl-glucuronide; 2-hydroxy-atorvastatin-lactone / ortho-hydroxy-atorvastatin lactone; 2-hydroxy-atorvastatin-lactone-glucuronide; 2-hydroxy-S-ibuprofen; 2-hydroxy S-ibuprofen-glucuronide; 2-Hydroxycarbamazepine; 2-Hydroxy Carbamazepine Glucuronide; 2-Hydroxymetronidazole; 2-Hydroxymetronidazole Glucuronide; 3-hydroxy S-ibuprofen; 3-hydroxy S-ibuprofen-glucuronide; 3-methoxy-acetaminophen; 3-Hydroxycarbamazepine; 3-Hydroxy Carbamazepine Glucuronide; 3-Hydroxydesloratadine; 3-Hydroxydesloratadine Glucuronide; 3-Hydroxy N-Desethylamiodarone (3-Hydroxy_MDEA) (M8); 3-Hydroxy N-Desethylamiodarone Glucuronide (3-Hydroxy_MDEA_Glc) (M15); 3-Hydroxymorphinan; 3-Hydroxymorphinan O-Glucuronide; 4-Dehydroxytempol; 4-Dehydroxytempol 1-O-Glucuronide; 4-OH-midazolam-glucuronide; 4-Hydroxydiclofenac; 4-Hydroxydiclofenac Glucuronide; 4-Hydroxybenzyl Ketoprofen; 4-Hydroxybenzyl Ketoprofen Glucuronide; 4-Hydroxy Levamisole (M1); 4-Hydroxy Levamisole Glucuronide; 4-Hydroxymethamphetamine; 4-Hydroxymethamphetamine Glucuronide; 4-Hydroxypropanolol; 4-Hydroxypropranolol Glucuronide; 4-Hydroxytriazolam; 4-Hydroxy Triazolam Glucuronide; 4-Hydroxyvoriconazole; 4-Hydroxyvoriconazole Glucuronide; 4-OH-midazolam; 5-Fluorouracil; 5-Hydroxy-Sulfapyridine; 5-Hydroxy-Sulfapyridine-O-Glucuronide; 5-hydroxy-fluvastatin; 5-hydroxy-fluvastatin-glucuronide; 6-beta-OH-gliclazide; 6-beta-OH-gliclazide-glucuronide; 6-hydroxy-fluvastatin; 6-hydroxy-fluvastatin-glucuronide; 7-Aminoclonazepam; 7-beta-OH-gliclazide; 7-beta-OH-gliclazide-glucuronide; 7-hydroxy-Efavirenz; 7-hydroxy-Efavirenz Glucuronide; 8,14-Dihydroxyefavirenz; 8,14-Dihydroxyefavirenz Glucuronide; 8-hydroxy-Efavirenz; 8-hydroxy-Efavirenz Glucuronide; chenodeoxycholate; N-Hydroxylated Phenacetin; N-Hydroxylated Phenacetin Glucuronide; R-6-Hydroxywarfarin; R-6-Hydroxywarfarin Glucuronate; R-7-Hydroxywarfarin; R-7-Hydroxy Warfarin Glucuronate; R-8-Hydroxywarfarin; R-8-Hydroxywarfarin Glucuronate; S-4-Hydroxywarfarin; S-4-Hydroxywarfarin Glucuronate; S-6-Hydroxywarfarin; S-6-Hydroxywarfarin Glucuronate; Acetate; Acetyl 4-Aminobenzoylglycine; Acetyl 4-Aminobenzoylglycine Glucuronide; Acetaldehyde; N-acetyl-D-glucosamine; acetaminophen/ paracetamol; Acetaminophen Glucuronide; Acetaminophen glucuronide; Adenosine; Adenosylcobalamin; D-alanine; L-alanine; L-alanyl-L-aspartate; L-alanyl-L-glutamine; L-alanyl-L-glutamate; L-alanylglycine; L-alanyl-L-histidine; L-alanyl-L-leucine; L-alanyl-L-threonine; Allantoin; 4-Hydroxyalprazolam; 4-Hydroxyalprazolam Glucuronide; Alpha-Hydroxyalprazolam; Alpha-Hydroxyalprazolam Glucuronide; Desmethylalfentanil (AM14); Desmethylalfentanil Glucuronide (AM14 Glucuronide); AM1c (cyclosporine); AM1c-glucuronide (cyclosporine); N-(4-Hydroxyphenyl)Propanamide (AM5); N-(4-Hydroxyphenyl)Propanamide Glucuronide (AM5 Glucuronide); Desmethylnoralfentanil (AM6); Desmethylnoralfentanil Glucuronide (AM6 Glucuronide); Amiodarone; Carboxylamiodarone (M12); Carboxylamiodarone Glucuronide (M19); Amiodarone Glucuronide (M16); 4-Aminobenzoylglycine; 4-Aminobenzoylglycine Glucuronide; Oxidation Product Of M3 M6; Amantadine M6 Glucuronide; 7-Amino Nitrozepam; L-arabinose; Arbutin; atorvastatin-acid; atorvastatin-acyl-glucuronide / G2; atorvastatin-ether-glucuronide -G1; atorvastatin-lactone; atorvastatin-lactone-ether-glucuronide / G3; (Bis-(P-Hydroxyphenyl)-Pyridyl-2-Methane; Bis-(P-Hydroxy-Phenyl)-Pyridyl-2-Methane Glucuronide; BILR 355; BILR M10; BILR M12; BILR M14; BILR M15; BILR M16; BILR M7; Bosentan; Bosentan Glucuronide; Biotin; Butyrate; benzoate; Benzoic Acid Glucuronide; calcium(2+); S-carboxy ibuprofen; S-carboxy ibuprofen glucuronide; Cob(I)alamin; Cob(II)alamin; Carbamazepine; Carbamazepine Glucuronide; Cadmium; CD6168; CD6168 Glucuronide; cellobiose; L-cysteinylglycine.

Boundary reactions, extracellular space, both ways: Chloramphenicol; Chloramphenicol 3-Glucuronide; Cholate; Chloride; Celecoxib; Carboxycelecoxib; Carboxycelecoxib Glucuronide; Celecoxib Glucuronide; Clopidogrel Carboxylic Acid; Clopidogrel Acyl-Beta-D-Glucuronide; Carbon dioxide; Co2+; chromate; cerivastatin-M1; cerivastatin-M23; cytosine; Cu2+; cerivastatin-M1-glucuronide; cerivastatin-M23-glucuronide; Cytidine; Clonazepam; Deaminated Amiodarone (M5); Deaminated Amiodarone Glucuronide (M14); 2-deoxyadenosine; Diclofenac; Diclofenac Acyl Glucuronide; Deoxycytidine; Di-N-Desethylamiodarone (DDEA); Di-N-Desethylamiodarone Glucuronide Conjugate (DDEA_Glc); Desmethylastemizole; Desmethylastemozole Glucuronide; Gemcitabine; 2,2-Difluorodeoxyuridine; glycochenodeoxycholate; Deoxyguanosine; Digoxin; Digoxin 16-Glucuronide; Deoxyinosine; Deleobuvir; Deleobuvir Glucuronide; 5-O-Desmethyl Donepezil; 6-O-Desmethyldonepezil; Donepezil Metabolite M11; Donepezil Metabolite M12; Donepezil Metabolite M13; Donepezil Metabolite M14; Donepezil Metabolite M9; Etravarine Dihydroxylated (M4, M5, M6); Etravarine Dihydroxylated Glucuronide; Dihydroxyvoriconazole; Dihydroxyvoriconazole Glucuronide; 2-deoxy-D-ribose; Deoxyuridine; Dextrorphan; Dextrorphan O-Glucuronide; Efavirenz; Efavirenz Glucuronide; Eltrombopag; Eltrombopag Glucuronide (M2); Eltrombopag M3 (Glucuronide Conjugate); Eltrombopag M4 (Glucuronide Conjugate); Estradiol c; 17beta-estradiol 3-glucosiduronic acid; Estriol c; 16-Glucuronide-estriol; Estrone cytosol; estrone 3-glucosiduronic acid; Ethanolamine; Ethanol; Ezetimibe; Ezetimibe Glucuronide; 5-Fluorocytosine; Fe2+; Fe3+; Ferrichrome; Folate; Formate; D-Fructose; fluvastatin; fluvstatin-glucuronide; des-isopropyl-dihydro-fluvastatin-tetranor; des-isopropyl-dihydro-fluvastatin-tetranor-glucuronide; D-Galactose; galactitol; glycocholate; glucuronide-conjugate of 3-methoxy-acetaminophen; D-glucose; D-glucuronate; L-glutamine; Galantamine; Galantamine Glucuronide; L-glutamate; Glycine; Glycyl-L-asparagine; Glycyl-L-aspartate; glycine betaine; Glycerol; Glycerol 3-phosphate; Gly-Cys; Glycyl-L-glutamine; Glycyl-L-glutamate; Glycylleucine; Glycyl-L-methionine; Glycylphenylalanine; Glycylproline; Glycyl-L-tyrosine; Gemfibrozil; Gemfibrozil 1-O-Beta-Glucuronide; Gemfibrozil M1 (4-Ring Hydroxylated Metabolite); Gemfibrozil M2 (Benzyl Alcohol Metabolite); Gemfibrozil M3 (Benzoic Acid Metabolite); M3 Glucuronide; M2 Glucuronide; M1 Glucuronide; glucuronide-thiomethyl-acetaminophen conjugate; proton; Water; Hg2+; L-histidine; Hesperetin; Hesperetin 3,7-Diglucuronide; Hesperetin 3-O-Glucuronide (Aglycone Of Hesperidin); Hesperetin 3-O-Sulfate; Hesperetin 3-O-Glucuronide 7-Sulfate; Hesperetin 7-O-Glucuronide (Aglycone Of Hesperidin); Hesperetin 7-O-Sulfate; Hesperetin 7-O-Glucuronide 3-Sulfate; Hypoxanthine; ibuprofen-S; ibuprofen acyl glucuronide; L-isoleucine; Indomethacin; Indomethacin Glucuronide; Inosine; Indinavir; Indanyl Glucuronide M1; Isosorbide 5-Mononitrate; Isosorbide 5-Mononitrate 2-Beta-D-Glucuronide; potassium; Ketoprofen (2-(3-Benzoylphenyl)Propionic Acid); Ketoprofen Glucuronide; Lactulose; L-leucine; Losartan-E3174/ losartan-M6; Losartan; Losartan-N1-glucuronide; Losartan-M4 (glucuronide derivative); Losartan-N2-glucuronide / Losartan-M7; L-lysine; Maltose.

Boundary reactions, extracellular space, both ways: Maltohexaose; maltotriose; D-Mannose; mannotriose (beta-1,4); Midazolam; Midazolam Glucuronide; Midazolam-Glucuronide; D-Methionine; L-methionine; L-methionyl-L-alanine; L-Methionine Sulfoxide; magnesium; Misonidazole; Misonidazole Glucuronide; Mn2+; D-Mannitol; Morphine; Morphine 3-Glucuronide; Morphine 6-Glucuronide; Metronidazole; Metronidazole Beta-D-Glucuronide; Sodium; Nicotinate; Nitrosochloramphenicol; Ammonium; Nitrite; Nitrate; Nisoldipine (M5); Nisoldipine (M5) Glucuronide; Norverapamil; Norverapamil Glucuronide; Nitrazepam, Benzalin, Neozepam; O2; O-Desmethylepigalantamine; O-Desmethylepigalantamine Glucuronide; O-Desmethylgalantamine; O-Desmethylgalantamine Glucuronide; Etravarine Monohydroxylated (M1, M2, M3); Etravarine Monohydroxylated Glucuronide (M7); P-Hydroxyphenobarbital; Phenobarbital O-Glucuronide; oxalate(2-); Lead; p-Cresol; L-phenylalanine; p-hydroxyphenylpropionic acid; 3-(3-Hydroxyphenyl)Propionate Glucuronide; Phenacetin Glucuronide; hydrogenphosphate; (R)-Pantothenate; Diphosphate; L-proline; Probenecid; Probenecid Acyl Beta-D-Glucuronide; Prontosil; Prontosil Glucuronide; Propranolol; Propranolol Glucuronide; Paroxetine Mi; Paroxetine Mii; Paroxetine Mii Glucuronide; Paroxetine Mi Glucuronide; Putrescine; pitavastatin; pitavastatin-glucuronide; pravastatin; pravastatin glucuronide; Pyridoxamine; Pyridoxal; Pyridoxine; R406; Lactam N-Glucuronide Of R406; R529; Glucuronide R529; Regorafenib; regorafenib-N-ß-glucuronide; Repaglinide; Repaglinide Acyl-Beta-D-Glucuronide; D-ribose; Riboflavin; SKF 104557 (N-Despropyl Ropinirole); SKF 104557 Carbamyl Glucuronide; SKF 96990; SKF 96990 Glucuronide; Hydroxy Ropinirole; SKF 89124 Glucuronide; rosuvastatin; rosuvastatin-glucuronide; Salicin; Sb-611855 (Intermediate Of M3); Sb_Y (Intermediate Of M4); SCH 488128; SCH 57871; SCH 57871 Glucuronide; L-serine; Nw 1689 (N-Dealkylated Safinamide); Nw 1689 Acyl Glucuronide; Sulfathiazole; Sulfathiazole Glucuronide; simvastatin-acyl-glucuronide; 2-Sulfamoylacetylphenol; 2-Sulfamoylacetylphenol Glucuronide; simvastatin dihydroxy acid form; SN-38; SN38 glucuronide; sulfate; Spermidine; Sulfinpyrazone; Sulfinpyrazone Glucuronide; Sulfinpyrazone Sulfone; Sulfinpyrazone Sulfone Glucuronide; Sitagliptin; Sitagliptin M3 (Ether Glucuronide Conjugate Of A Hydroxylated Derivative); Sitagliptin M4 (N-Carbomyl Glucuronide Conjugate); Stachyose; Succinate; Sucrose; N-(2-Methyl-3-Chlorophenyl)-Anthranilic Acid; Taurine; taurocholate; taurochenodeoxycholate; Troglitazone; Troglitazone Glucuronide; Thiamin; thiomethyl-sulphoxide-conjugate-acetaminophen; Thymidine; Tolfenamic Acid; Tolfenamic Acid 1A; Tolfenamic Acid 1B; Tolfenamic Acid 1X; Tolfenamic Acid 2; Tolfenamic Acid 2A; Tolfenamic Acid 3; Tolfenamic Acid 4; N-(2-Hydroxymethyl-3-Chlorophenyl)-Anthranilic Acid; N-(2-Hydroxymethyl-3-Chloro-4-Hydroxyphenyl)-Anthranilic Acid; N-(2-Formyl-3-Chlorophenyl) Anthranilic Acid; N-(2-Methyl-3- Chloro-4-Hydroxyphenyl)-Anthranilic Acid; Tolfenamic Acid M4A; N-(2-Methyl-3-Chloro-5-Hydroxyphenyl)-Anthranilic Acid; Tolfenamic Acid M5A; Tolfenamic Acid M5B; N-(2-Carboxy-3-Chlorophenyl)-Anthranilic Acid; N-(2-Methyl-3-Chloro-4-Metoxyphenyl)-Anthranilic Acid; Telmisartan; Telmisartan Glucuronide; thiomethyl-conjugate-acetaminophen; Tolcapone; Tolcapone N-Acetyl Amino Metabolite; Tolcapone N-Acetyl Amino Glucuronide.

Boundary reactions, extracellular space, both ways: Tolcapone Amine Derivative; Tolcapone Amine Glucuronide; Tolcapone 3-Beta-D-Glucuronide; Tempol 1-O-Glucuronide And 4-O-Glucoside; Tempol 4-O-Glucoside; Tempol 4-O-Glucuronide; Tempol Hydroxylamine; Trehalose; L-tryptophan; thiomethyl-sulphoxide-acetaminophen-glucuronide; uracil; Uridine; L-valine; Xanthine; Zinc.

Boundary reactions, extracellular space, leaves the system: Glycine.

Genes: 457396.3.peg.1006, 457396.3.peg.1111, 457396.3.peg.1112, 457396.3.peg.1678, 457396.3.peg.1690, 457396.3.peg.1704, 457396.3.peg.1732, 457396.3.peg.1955, 457396.3.peg.1956, 457396.3.peg.2430, 457396.3.peg.2462, 457396.3.peg.2958, 457396.3.peg.2959, 457396.3.peg.3164, 457396.3.peg.3326, 457396.3.peg.3327, 457396.3.peg.3331, 457396.3.peg.3332, 457396.3.peg.3357, 457396.3.peg.3367, 457396.3.peg.3440, 457396.3.peg.8, 457396.3.peg.3229, 457396.3.peg.73, 457396.3.peg.3196, 457396.3.peg.3351, 457396.3.peg.1026, 457396.3.peg.1027, 457396.3.peg.1031, 457396.3.peg.1032, 457396.3.peg.1301, 457396.3.peg.1302, 457396.3.peg.1303, 457396.3.peg.1304, 457396.3.peg.1305, 457396.3.peg.1306, 457396.3.peg.1307, 457396.3.peg.1308, 457396.3.peg.1309, 457396.3.peg.1310, 457396.3.peg.1311, 457396.3.peg.1312, 457396.3.peg.1313, 457396.3.peg.1314, 457396.3.peg.1315, 457396.3.peg.1316, 457396.3.peg.1317, 457396.3.peg.1319, 457396.3.peg.1321, 457396.3.peg.1327, 457396.3.peg.1329, 457396.3.peg.1330, 457396.3.peg.1332, 457396.3.peg.739, 457396.3.peg.740, 457396.3.peg.1318, 457396.3.peg.1320, 457396.3.peg.1328, 457396.3.peg.1337, 457396.3.peg.1338, 457396.3.peg.1668, 457396.3.peg.1688, 457396.3.peg.1696, 457396.3.peg.1700, 457396.3.peg.1709, 457396.3.peg.1721, 457396.3.peg.1730, 457396.3.peg.1772, 457396.3.peg.1985, 457396.3.peg.2005, 457396.3.peg.2117, 457396.3.peg.2118, 457396.3.peg.2135, 457396.3.peg.2245, 457396.3.peg.2381, 457396.3.peg.2443, 457396.3.peg.2461, 457396.3.peg.2542, 457396.3.peg.27, 457396.3.peg.28, 457396.3.peg.3350, 457396.3.peg.272, 457396.3.peg.280, 457396.3.peg.2803, 457396.3.peg.2805, 457396.3.peg.2887, 457396.3.peg.2991, 457396.3.peg.3501, 457396.3.peg.3083, 457396.3.peg.3097, 457396.3.peg.3144, 457396.3.peg.3171, 457396.3.peg.3178, 457396.3.peg.3333, 457396.3.peg.3352, 457396.3.peg.3355, 457396.3.peg.495, 457396.3.peg.496, 457396.3.peg.497, 457396.3.peg.622, 457396.3.peg.925, 457396.3.peg.926, 457396.3.peg.967, 457396.3.peg.1331, 457396.3.peg.1676, 457396.3.peg.1697, 457396.3.peg.1706, 457396.3.peg.2429, 457396.3.peg.3001, 457396.3.peg.3334, 457396.3.peg.417, 457396.3.peg.498, 457396.3.peg.737

Subsystem: Exchange/demand reaction